Arginine and proline metabolism - Ciconia boyciana (Oriental stork)
KEGG pathway cboy00330
Organism: Ciconia boyciana (Oriental stork) (Eukaryotes > Animals > Birds > other Neoaves)
Derived from the reference map by orthology, which does not show that the pathway is active here.
Only part of this genome's gene assignments is listed here.
Class: Metabolism > Amino acid metabolism

Proline metabolism (module M00972, complete in this genome)
(1) L-Ornithine <=> L-Glutamate 5-semialdehyde. L-Ornithine + 2-Oxoglutarate <=> L-Glutamate 5-semialdehyde + L-Glutamate (R00667, EC 2.6.1.13). Catalysed by ornithine--oxo-acid transaminase: OAT (140655432).
(2) L-Glutamate 5-semialdehyde <=> (S)-1-Pyrroline-5-carboxylate. L-Glutamate 5-semialdehyde <=> (S)-1-Pyrroline-5-carboxylate + H2O (R03314). Non-enzymatic.
(3) (S)-1-Pyrroline-5-carboxylate <=> L-Proline. L-Proline + NAD+ <=> (S)-1-Pyrroline-5-carboxylate + NADH + H+ (R01248, EC 1.5.1.2). Catalysed by pyrroline-5-carboxylate reductase: PYCR3 (140646805), PYCR1 (140660240). Alternatively: L-Proline + NADP+ <=> (S)-1-Pyrroline-5-carboxylate + NADPH + H+ (R01251, EC 1.5.1.2). Catalysed by pyrroline-5-carboxylate reductase: PYCR3, PYCR1.
(4) L-Proline => (S)-1-Pyrroline-5-carboxylate. L-Proline + Quinone <=> (S)-1-Pyrroline-5-carboxylate + Hydroquinone (R01253, EC 1.5.5.2). Catalysed by proline dehydrogenase: PRODH (140660024).

Creatine pathway (module M00047, complete in this genome)
(1) L-Arginine <=> Guanidinoacetate. L-Arginine + Glycine <=> L-Ornithine + Guanidinoacetate (R00565, EC 2.1.4.1). Catalysed by glycine amidinotransferase: GATM (140655494).
(2) Guanidinoacetate => Creatine. S-Adenosyl-L-methionine + Guanidinoacetate <=> S-Adenosyl-L-homocysteine + Creatine (R01883, EC 2.1.1.2). Catalysed by guanidinoacetate N-methyltransferase: GAMT (140643511).
(3) Creatine => Phosphocreatine. ATP + Creatine <=> ADP + Phosphocreatine (R01881, EC 2.7.3.2). Catalysed by creatine kinase: CKMT2 (140650682), CKB (140652988), 140655306; creatine kinase M-type: CKM (140645449).
(4) Phosphocreatine => Creatinine. Phosphocreatine <=> Creatinine + Orthophosphate (R07420). Non-enzymatic.

Proline biosynthesis, glutamate => proline (module M00015, complete in this genome)
(1) L-Glutamate => L-Glutamyl 5-phosphate. ATP + L-Glutamate <=> ADP + L-Glutamyl 5-phosphate (R00239, EC 2.7.2.11). Catalysed by delta-1-pyrroline-5-carboxylate synthetase: ALDH18A1 (140656232).
(2) L-Glutamyl 5-phosphate => L-Glutamate 5-semialdehyde. L-Glutamate 5-semialdehyde + Orthophosphate + NADP+ <=> L-Glutamyl 5-phosphate + NADPH + H+ (R03313, EC 1.2.1.41). Catalysed by delta-1-pyrroline-5-carboxylate synthetase: ALDH18A1.
(3) L-Glutamate 5-semialdehyde <=> (S)-1-Pyrroline-5-carboxylate. L-Glutamate 5-semialdehyde <=> (S)-1-Pyrroline-5-carboxylate + H2O (R03314). Non-enzymatic.
(4) (S)-1-Pyrroline-5-carboxylate <=> L-Proline. Reaction R01251 (PYCR3, PYCR1), as in step 3 of module M00972.

Polyamine biosynthesis, arginine => ornithine => putrescine (module M00134, complete in this genome)
(1) L-Arginine => L-Ornithine. L-Arginine + H2O <=> L-Ornithine + Urea (R00551, EC 3.5.3.1). Catalysed by arginase: ARG2 (140652873).
(2) L-Ornithine => Putrescine. L-Ornithine <=> Putrescine + CO2 (R00670, EC 4.1.1.17). Catalysed by ornithine decarboxylase: ODC1 (140650388).

Polyamine biosynthesis, arginine => agmatine => putrescine => spermidine (module M00133, partly present)
(1) L-Arginine => Agmatine. L-Arginine <=> Agmatine + CO2 (R00566, EC 4.1.1.19). Catalysed by arginine decarboxylase: AZIN2 (140661969).
(2) Agmatine => Putrescine. Reaction R01157.
(3) New starting compound: S-Adenosyl-L-methionine => S-Adenosylmethioninamine. S-Adenosyl-L-methionine + H+ <=> S-Adenosylmethioninamine + CO2 (R00178, EC 4.1.1.50). Catalysed by S-adenosylmethionine decarboxylase: AMD1 (140649039).
(4) S-Adenosylmethioninamine + Putrescine => Spermidine. S-Adenosylmethioninamine + Putrescine <=> 5'-Methylthioadenosine + Spermidine (R01920, EC 2.5.1.16). Catalysed by spermidine synthase: SRM (140661619).

Further reactions
  N4-Acetylaminobutanal => 4-Acetamidobutanoate. N4-Acetylaminobutanal + NAD+ + H2O <=> 4-Acetamidobutanoate + NADH + H+ (R05050, EC 1.2.1.3). Catalysed by aldehyde dehydrogenase (NAD+): ALDH16A1 (140644686), ALDH2 (140659953), ALDH3A2 (140660982), 140660983; aldehyde dehydrogenase family 9 member A1: ALDH9A1 (140654014); aldehyde dehydrogenase family 7 member A1: ALDH7A1 (140651191).
  L-Glutamate 5-semialdehyde => L-Glutamate. L-Glutamate 5-semialdehyde + NADP+ + H2O <=> L-Glutamate + NADPH + H+ (R13148, EC 1.2.1.88). Catalysed by 1-pyrroline-5-carboxylate dehydrogenase: ALDH4A1 (140661474).
  L-Arginine => N(omega)-Hydroxyarginine. L-Arginine + Oxygen + NADPH + H+ <=> N(omega)-Hydroxyarginine + NADP+ + H2O (R00558, EC 1.14.13.39). Catalysed by nitric-oxide synthase, brain: NOS1 (140659785); nitric-oxide synthase, inducible: NOS2 (140660779); nitric-oxide synthase, endothelial: NOS3 (140647211).
  N(omega)-Hydroxyarginine => Nitric oxide. NADPH + 2 N(omega)-Hydroxyarginine + 2 Oxygen + H+ <=> NADP+ + 2 Nitric oxide + 2 L-Citrulline + 2 H2O (R00111, EC 1.14.13.39). Catalysed by nitric-oxide synthase, brain: NOS1; nitric-oxide synthase, inducible: NOS2; nitric-oxide synthase, endothelial: NOS3.
  4-Guanidinobutanoate <=> 4-Aminobutanoate. 4-Guanidinobutanoate + H2O <=> 4-Aminobutanoate + Urea (R01990, EC 3.5.3.7). Catalysed by taurocyamine/4-guanidinobutanoate/3-guanidinopropanoate hydrolase: AGMAT (140661666).
  4-Aminobutanoate => 4-Guanidinobutanoate. L-Arginine + 4-Aminobutanoate <=> L-Ornithine + 4-Guanidinobutanoate (R01989, EC 2.1.4.1). Catalysed by glycine amidinotransferase: GATM.
  4-Aminobutanoate <=> Homocarnosine. ATP + L-Histidine + 4-Aminobutanoate <=> ADP + Orthophosphate + Homocarnosine (R01991, EC 6.3.2.11). Catalysed by carnosine synthase: CARNS1 (140653473).
  4-Aminobutanoate => Homocarnosine. Homocarnosine + H2O <=> 4-Aminobutanoate + L-Histidine (R01992, EC 3.4.13.18, 3.4.13.20). Catalysed by beta-Ala-His dipeptidase: CNDP1 (140646960); cytosolic nonspecific dipeptidase: CNDP2 (140647795).
  Putrescine => 4-Aminobutyraldehyde. Putrescine + Oxygen + H2O <=> 4-Aminobutyraldehyde + Ammonia + Hydrogen peroxide (R01151, EC 1.4.3.22). Catalysed by diamine oxidase: AOC1 (140648636).
  4-Aminobutyraldehyde => 4-Aminobutanoate. 4-Aminobutyraldehyde + NADP+ + H2O <=> 4-Aminobutanoate + NADPH + H+ (R01986, EC 1.2.1.3). Catalysed by aldehyde dehydrogenase (NAD+): ALDH16A1, ALDH2, ALDH3A2, 140660983; aldehyde dehydrogenase family 9 member A1: ALDH9A1; aldehyde dehydrogenase family 7 member A1: ALDH7A1.
  4-Aminobutyraldehyde => 4-Aminobutanoate. 4-Aminobutyraldehyde + NAD+ + H2O <=> 4-Aminobutanoate + NADH + H+ (R02549, EC 1.2.1.3). Catalysed by aldehyde dehydrogenase (NAD+): ALDH16A1, ALDH2, ALDH3A2, 140660983; aldehyde dehydrogenase family 9 member A1: ALDH9A1; aldehyde dehydrogenase family 7 member A1: ALDH7A1.
  Putrescine => N-Acetylputrescine. Acetyl-CoA + Putrescine <=> CoA + N-Acetylputrescine (R01154, EC 2.3.1.57). Catalysed by diamine N-acetyltransferase: SAT2 (140645248), SAT1 (140645431).
  S-Adenosylmethioninamine + Spermidine => Spermine. S-Adenosylmethioninamine + Spermidine <=> 5'-Methylthioadenosine + Spermine (R02869, EC 2.5.1.22). Catalysed by spermine synthase: SMS (140645488).
  Spermine => Spermidine. Spermine + Oxygen + H2O <=> Spermidine + 3-Aminopropanal + Hydrogen peroxide (R09076, EC 1.5.3.16). Catalysed by spermine oxidase: SMOX (140652298).
  L-Glutamate 5-semialdehyde => L-Glutamate. L-Glutamate 5-semialdehyde + NAD+ + H2O <=> L-Glutamate + NADH + H+ (R00245, EC 1.2.1.88). Catalysed by 1-pyrroline-5-carboxylate dehydrogenase: ALDH4A1.
  (S)-1-Pyrroline-5-carboxylate => L-Glutamate. (S)-1-Pyrroline-5-carboxylate + NAD+ + 2 H2O <=> L-Glutamate + NADH + H+ (R00707, EC 1.2.1.88). Catalysed by 1-pyrroline-5-carboxylate dehydrogenase: ALDH4A1.
  L-Proline => Hydroxyproline. L-Proline + 2-Oxoglutarate + Oxygen <=> Hydroxyproline + Succinate + CO2 (R01252, EC 1.14.11.2). Catalysed by prolyl 4-hydroxylase: P4HA3 (140646658), P4HA1 (140656212), P4HA2 (140656557).
  Hydroxyproline => L-1-Pyrroline-3-hydroxy-5-carboxylate. Hydroxyproline + Quinone <=> L-1-Pyrroline-3-hydroxy-5-carboxylate + Hydroquinone (R03295, EC 1.5.5.3). Catalysed by hydroxyproline dehydrogenase: PRODH2 (140645636).
  L-1-Pyrroline-3-hydroxy-5-carboxylate => Hydroxyproline. Hydroxyproline + NAD+ <=> L-1-Pyrroline-3-hydroxy-5-carboxylate + NADH + H+ (R03291, EC 1.5.1.2). Catalysed by pyrroline-5-carboxylate reductase: PYCR3, PYCR1.
  L-1-Pyrroline-3-hydroxy-5-carboxylate => Hydroxyproline. Hydroxyproline + NADP+ <=> L-1-Pyrroline-3-hydroxy-5-carboxylate + NADPH + H+ (R03293, EC 1.5.1.2). Catalysed by pyrroline-5-carboxylate reductase: PYCR3, PYCR1.
  L-4-Hydroxyglutamate semialdehyde => L-erythro-4-Hydroxyglutamate. L-erythro-4-Hydroxyglutamate + NADH + H+ <=> L-4-Hydroxyglutamate semialdehyde + NAD+ + H2O (R05051, EC 1.2.1.88). Catalysed by 1-pyrroline-5-carboxylate dehydrogenase: ALDH4A1.
  L-erythro-4-Hydroxyglutamate => (4R)-4-Hydroxy-2-oxoglutarate. L-erythro-4-Hydroxyglutamate + 2-Oxoglutarate <=> (4R)-4-Hydroxy-2-oxoglutarate + L-Glutamate (R05052, EC 2.6.1.1). Catalysed by aspartate aminotransferase, cytoplasmic: GOT1 (140655375); aspartate aminotransferase, mitochondrial: GOT2 (140656710).
  (4R)-4-Hydroxy-2-oxoglutarate => Glyoxylate + Pyruvate. (4R)-4-Hydroxy-2-oxoglutarate <=> Pyruvate + Glyoxylate (R00471, EC 4.1.3.16). Catalysed by 4-hydroxy-2-oxoglutarate aldolase: HOGA1 (140656049).
  L-1-Pyrroline-3-hydroxy-5-carboxylate => L-erythro-4-Hydroxyglutamate. L-1-Pyrroline-3-hydroxy-5-carboxylate + NAD+ + 2 H2O <=> L-erythro-4-Hydroxyglutamate + NADH + H+ (R04444, EC 1.2.1.88). Catalysed by 1-pyrroline-5-carboxylate dehydrogenase: ALDH4A1.
  L-1-Pyrroline-3-hydroxy-5-carboxylate => L-erythro-4-Hydroxyglutamate. L-1-Pyrroline-3-hydroxy-5-carboxylate + NADP+ + 2 H2O <=> L-erythro-4-Hydroxyglutamate + NADPH + H+ (R04445, EC 1.2.1.88). Catalysed by 1-pyrroline-5-carboxylate dehydrogenase: ALDH4A1.
  D-Proline => 1-Pyrroline-2-carboxylate. D-Proline + Oxygen <=> 1-Pyrroline-2-carboxylate + Hydrogen peroxide (R02894, EC 1.4.3.3). Catalysed by D-amino-acid oxidase: DAO (140659924).
  Peptide => L-Proline. Peptide + H2O <=> L-Proline + Peptide (R00135, EC 3.4.11.5). Catalysed by cytosol aminopeptidase: LAP3 (140652509).
  trans-3-Hydroxy-L-proline => 1-Pyrroline-2-carboxylate. trans-3-Hydroxy-L-proline <=> 1-Pyrroline-2-carboxylate + H2O (R04374, EC 4.2.1.77). Catalysed by trans-L-3-hydroxyproline dehydratase: L3HYPDH (140652938).

Modules complete in this genome
  Polyamine biosynthesis, arginine => ornithine => putrescine (M00134)
  Creatine pathway (M00047)
  Proline biosynthesis, glutamate => proline (M00015)
  Proline degradation, proline => glutamate (M00970)
  Proline metabolism (M00972)
